Glyoxylate and dicarboxylate metabolism - Ruminococcus sp. SR1/5
KEGG pathway rum00630
Organism: Ruminococcus sp. SR1/5 (Prokaryotes > Bacteria > Clostridia > Ruminococcus)
Derived from the reference map by orthology, which does not show that the pathway is active here.
Only part of this genome's gene assignments is listed here.
Class: Metabolism > Carbohydrate metabolism

## Reactions
2-Phosphoglycolate => Glycolate. 2-Phosphoglycolate + H2O <=> Glycolate + Orthophosphate (R01334, EC 3.1.3.18). Catalysed by phosphoglycolate phosphatase: CK1_04740, CK1_04910, CK1_19850, CK1_34080.
Acetyl-CoA + Oxaloacetate <=> Citrate. Citrate + CoA <=> Acetyl-CoA + H2O + Oxaloacetate (R00351, EC 2.3.3.1, 2.3.3.5). Catalysed by citrate synthase: CK1_01560, CK1_10810.
Citrate <=> cis-Aconitate. Citrate <=> cis-Aconitate + H2O (R01325, EC 4.2.1.3). Catalysed by aconitate hydratase: CK1_24610.
cis-Aconitate <=> Isocitrate. Isocitrate <=> cis-Aconitate + H2O (R01900, EC 4.2.1.3). Catalysed by aconitate hydratase: CK1_24610.
L-Glutamate => L-Glutamine. ATP + L-Glutamate + Ammonia <=> ADP + Orthophosphate + L-Glutamine (R00253, EC 6.3.1.2). Catalysed by glutamine synthetase: CK1_18140, CK1_18210, CK1_33440.
D-Glycerate => 2-Phospho-D-glycerate. D-Glycerate + ATP <=> 2-Phospho-D-glycerate + ADP (R08572, EC 2.7.1.165). Catalysed by glycerate 2-kinase: CK1_15500.
(R,R)-Tartaric acid <=> Oxaloacetate. (R,R)-Tartaric acid <=> Oxaloacetate + H2O (R00339, EC 4.2.1.32). Catalysed by L(+)-tartrate dehydratase alpha subunit: CK1_26550; L(+)-tartrate dehydratase beta subunit: CK1_26540.
